Organism: Brassica napus
Source: PlantRegMap
Method: promoter motif matches that lie in conserved elements or pass the FunTFBS conservation filter

Targets with a functional binding site (FunTFBS) (103):
BnaC02g20630D, BnaA10g02210D, BnaCnng31920D, BNAC05G14900D, BnaC05g03440D, BnaC07g22800D, BnaC03g61380D, BnaC05g11310D, BnaC09g47620D, BnaA09g56950D, BnaCnng60020D, BnaA05g34520D, BnaAnng25990D, BnaC06g30620D, BnaC07g48950D, BnaA03g22940D, BnaA09g05370D, BnaA10g11910D, BnaA10g15080D, BnaA01g12530D, BnaA03g56500D, BnaA04g06030D, BnaA09g56900D, BnaA04g08370D, BnaC03g27010D,
BnaC08g39440D, BnaC06g28430D, BnaC09g14920D, BnaA08g15690D, BnaA04g11990D, BnaA02g18690D, BnaA10g09380D, BnaC04g31230D, BnaA01g04780D, BNAC05G16630D, BnaA09g04460D, BnaC07g36680D, BnaC09g45140D, BnaA03g27030D, BnaC03g10660D, BnaA04g15570D, BnaC09g37430D, BnaA09g56910D, BnaCnng19890D, BnaA05g24030D, BnaA06g13340D, BnaA09g38470D, BnaC08g01480D, BnaC05g02130D, BnaA07g19910D,
BnaAnng25330D, BnaA10g11900D, BnaC09g37420D, BNAA09G15460D, BnaA06g05460D, BnaCnng31930D, BnaA03g42060D, BnaC03g22500D, BnaC03g32010D, BnaA08g15980D, BnaC05g43880D, BnaA06g33920D, BnaA07g33710D, BnaA02g14650D, BnaC09g31780D, BnaAnng15140D, BnaA07g33860D, BnaC06g33350D, BnaA09g51460D, BnaA07g03170D, BnaA03g08550D, BnaA04g06360D, BnaA05g34650D, BnaC08g38520D, BnaA10g23070D,
BnaA09g27290D, BnaC04g33700D, BnaC07g48960D, BnaC05g46660D, BNACNNG64610D, BnaC03g20460D, BnaCnng27940D, BnaC03g38270D, BnaAnng38100D, BnaA02g15380D, BnaC01g11690D, BnaCnng09550D, BNAC05G38120D, BnaC08g30600D, BNAC07G22020D, BnaC03g61260D, BnaA07g38750D, BnaC01g14310D, BNAC04G30560D, BNAC05G20180D, BnaA08g13700D, BnaA07g07110D, BnaC09g45150D, BnaA07g04620D, BnaCnng37470D,
BnaC07g16550D, BnaC09g51690D, BnaC04g04450D

Regulon: BnaA04g25840D targets
